Reactions with no subsystem in Bacteroides stercoris ERR2230142
Subsystem of AGORA2 Bacteroides stercoris ERR2230142, a genome-scale metabolic model of Bacteroides stercoris ERR2230142, version 2.01. It holds 10 reactions and 1 gene.

1. ATP synthase (four protons for one ATP), periplasmatic
   ADP [cytosol] + 4 H+ [periplasm] + phosphate [cytosol] -> ATP [cytosol] + H2O [cytosol] + 3 H+ [cytosol]

2. cytochrome oxidase bd (ubiquinol-8: 2 protons), periplasmatic
   2 H+ [cytosol] + 0.5 O2 [cytosol] + Ubiquinol-8 [cytosol] -> H2O [cytosol] + 2 H+ [periplasm] + Ubiquinone-8 [cytosol]

3. hydrogen:ferredoxin oxidoreductase, EC 1.12.7.2
   Reduced ferredoxin -> Oxidized ferredoxin + Hydrogen  (cytosol)

4. hydrogenase (ubiquinone-8: 2 protons), periplasmatic
   Hydrogen [cytosol] + 2 H+ [cytosol] + Ubiquinone-8 [cytosol] -> 2 H+ [periplasm] + Ubiquinol-8 [cytosol]

5. NADH dehydrogenase (ubiquinone-8 ), EC 1.6.5.3
   H+ + NADH + Ubiquinone-8 -> NAD+ + Ubiquinol-8  (cytosol)
   Genes: ERR2230142.contigs.RAST.CDS.2395

6. NADH dehydrogenase (ubiquinone-8 & 3.5 protons), periplasmatic
   4.5 H+ [cytosol] + NADH [cytosol] + Ubiquinone-8 [cytosol] -> 3.5 H+ [periplasm] + NAD+ [cytosol] + Ubiquinol-8 [cytosol]

7. NADH dehydrogenase (demethylmenaquinone-8 & 0 protons), EC 1.6.5.3
   2-Demethylmenaquinone 8 + H+ + NADH -> 2-Demethylmenaquinol 8 + NAD+  (cytosol)
   Genes: ERR2230142.contigs.RAST.CDS.2395

8. cytochrome oxidase bd (menaquinol-8: 2 protons), periplasmatic
   2 H+ [cytosol] + Menaquinol 8 [cytosol] + 0.5 O2 [cytosol] -> H2O [cytosol] + 2 H+ [periplasm] + Menaquinone 8 [cytosol]

9. NADH dehydrogenase (menaquinone-8 & 0 protons), EC 1.6.5.3
   H+ + Menaquinone 8 + NADH -> Menaquinol 8 + NAD+  (cytosol)
   Genes: ERR2230142.contigs.RAST.CDS.2395

10. bio1
   0.0030965 10-Formyltetrahydrofolate + 0.0030965 2-Demethylmenaquinone 8 + 0.0030965 5-Methyltetrahydrofolate + 0.0030965 acyl carrier protein + 0.025011 Peptidoglycan polymer (n subunits) + 0.0030965 Adenosylcobalamin + 0.42793 L-alanine + 0.0030965 S-Adenosyl-L-methionine + 0.2467 L-arginine + 0.20083 L-asparagine + 0.20083 L-aspartate + 40.1102 ATP + 0.0030965 calcium(2+) + 0.0030965 Chloride + 0.010648 cardiolipin (tetraoctadecanoyl, n-C18:0) + 0.010648 cardiolipin (14-methyl-hexadecanoyl, anteiso-C17) + 0.010648 cardiolipin (15-methyl-hexadecanoyl, iso-C17) + 0.0030965 CoA + 0.0030965 Co2+ + 0.025011 core oligosaccharide lipid A + 0.084104 CTP + 0.0030965 Cu2+ + 0.076147 L-cysteine + 0.017221 dATP + 0.014822 dCTP + 0.014822 dGTP + DNA replication + 0.02504 dTDP-L-rhamnose + 0.017221 dTTP + 0.0030965 FAD + 0.0030965 Fe2+ + 0.0030965 Fe3+ + 0.21909 L-glutamine + 0.21909 L-glutamate + 0.50987 Glycine + 0.0030965 Reduced glutathione + 0.13541 GTP + 35.5403 H2O + 0.079264 L-histidine + 0.2418 L-isoleucine + 0.0030965 potassium + 0.02504 KDO(2)-lipid IV(A) with laurate + 0.37539 L-leucine + 0.28544 L-lysine + 0.1278 L-methionine + 0.0030965 magnesium + 0.0030965 Mn2+ + 0.0030965 Menaquinone 8 + 0.0030965 NAD+ + 0.0030965 NADP+ + 0.010648 phosphatidylethanolamine (dioctadecanoyl, n-C18:0) + 0.010648 Phosphatidylethanolamine (14-methyl-hexadecanoyl, anteiso-C17) + 0.010648 Phosphatidylethanolamine (15-methyl-hexadecanoyl, iso-C17) + 0.010648 Phosphatidylglycerol (dioctadecanoyl, n-C18:0) + 0.010648 Phosphatidylglycerol (14-methyl-hexadecanoyl, anteiso-C17) + 0.010648 Phosphatidylglycerol (15-methyl-hexadecanoyl, iso-C17) + 0.15452 L-phenylalanine + 0.0030965 Protoheme + 0.18435 L-proline + Protein biosynthesis + 0.0030965 Putrescine + 0.0030965 Pyridoxal 5-phosphate + 0.0030965 Ubiquinone-8 + 0.0030965 Riboflavin + RNA transcription + 0.17946 L-serine + 0.0030965 Siroheme + 0.0030965 sulfate + 0.0030965 Spermidine + 0.0030965 5,6,7,8-Tetrahydrofolate + 0.0030965 Thiamine diphosphate + 0.21107 L-threonine + 0.047202 L-tryptophan + 0.12068 L-tyrosine + 0.025011 Undecaprenyl diphosphate + 0.090832 UTP + 0.35223 L-valine + 0.0030965 Zinc -> 0.025011 Peptidoglycan polymer (n-1 subunits) + 40 ADP + 0.0030965 apoprotein + Produced biomass + 0.0030965 Cobinamide + 0.0030965 5,6-Dimethylbenzimidazole + 40 H+ + 39.9969 phosphate + 0.4846 Diphosphate  (cytosol)